Tyrosine metabolism - Vibrio splendidus
KEGG pathway vsl00350
Organism: Vibrio splendidus (Prokaryotes > Bacteria > other Gammaproteobacteria > Vibrio)
Derived from the reference map by orthology, which does not show that the pathway is active here.
Class: Metabolism > Amino acid metabolism

Tyrosine degradation, tyrosine => homogentisate (module M00044, complete in this genome):
1. L-Tyrosine <=> 3-(4-Hydroxyphenyl)pyruvate. L-Tyrosine + 2-Oxoglutarate <=> 3-(4-Hydroxyphenyl)pyruvate + L-Glutamate (R00734, EC 2.6.1.1, 2.6.1.57, 2.6.1.9). Catalysed by aspartate aminotransferase: LTQ54_20640; histidinol-phosphate aminotransferase: hisC (LTQ54_03285), hisC (LTQ54_14645); aromatic-amino-acid transaminase: LTQ54_02475.
2. 3-(4-Hydroxyphenyl)pyruvate => Homogentisate. 3-(4-Hydroxyphenyl)pyruvate + Oxygen <=> Homogentisate + CO2 (R02521, EC 1.13.11.27). Catalysed by 4-hydroxyphenylpyruvate dioxygenase: hppD (LTQ54_16855).
3. Homogentisate => 4-Maleylacetoacetate. Homogentisate + Oxygen <=> 4-Maleylacetoacetate (R02519, EC 1.13.11.5). Catalysed by homogentisate 1,2-dioxygenase: LTQ54_16860.
4. 4-Maleylacetoacetate <=> 4-Fumarylacetoacetate (R03181, EC 5.2.1.2). Catalysed by maleylacetoacetate isomerase: maiA (LTQ54_16870).
5. 4-Fumarylacetoacetate => Acetoacetate + Fumarate. Acetoacetate + Fumarate <=> 4-Fumarylacetoacetate + H2O (R01364, EC 3.7.1.2). Catalysed by fumarylacetoacetate (FAA) hydrolase: LTQ54_16865.

Further reactions:
  5-Carboxymethyl-2-hydroxymuconate <=> 5-Carboxy-2-oxohept-3-enedioate (R04379, EC 5.3.3.10). Catalysed by 5-carboxymethyl-2-hydroxymuconate isomerase: LTQ54_09875, LTQ54_17430.
  Succinate semialdehyde => Succinate. Succinate semialdehyde + NAD+ + H2O <=> Succinate + NADH + H+ (R00713, EC 1.2.1.16). Catalysed by succinate-semialdehyde dehydrogenase / glutarate-semialdehyde dehydrogenase: LTQ54_18585.
  Succinate semialdehyde => Succinate. Succinate semialdehyde + NADP+ + H2O <=> Succinate + NADPH + H+ (R00714, EC 1.2.1.16, 1.2.1.79). Catalysed by succinate-semialdehyde dehydrogenase / glutarate-semialdehyde dehydrogenase: LTQ54_18585.
  3,4-Dihydroxyphenylethyleneglycol <=> 3,4-Dihydroxymandelaldehyde. 3,4-Dihydroxyphenylethyleneglycol + NAD+ <=> 3,4-Dihydroxymandelaldehyde + NADH + H+ (R04880, EC 1.1.1.1). Catalysed by S-(hydroxymethyl)glutathione dehydrogenase / alcohol dehydrogenase: LTQ54_17995; acetaldehyde dehydrogenase / alcohol dehydrogenase: adhE (LTQ54_13570); alcohol dehydrogenase: yiaY (LTQ54_22255), LTQ54_23185.

Modules complete in this genome:
  Tyrosine degradation, tyrosine => homogentisate (M00044)
